A KEGG organism pathway
Organism: Mycobacterium paraterrae (Prokaryotes > Bacteria > Actinomycetota > Mycobacterium)
Derived from the reference map by orthology, which does not show that the pathway is active here.

[Reactions]
* (3S,6R)-6-Isopropenyl-3-methyl-2-oxo-oxepanone => (5R)-6-Hydroxy-5-isopropenyl-2-methylhexanoate. (3S,6R)-6-Isopropenyl-3-methyl-2-oxo-oxepanone + H2O <=> (5R)-6-Hydroxy-5-isopropenyl-2-methylhexanoate (R06391, EC 3.1.1.83). Catalysed by epsilon-lactone hydrolase: MKK62_01580.
* (4R,7R)-4-Isopropenyl-7-methyl-2-oxo-oxepanone => (3R)-6-Hydroxy-3-isopropenyl-heptanoate. (4R,7R)-4-Isopropenyl-7-methyl-2-oxo-oxepanone + H2O <=> (3R)-6-Hydroxy-3-isopropenyl-heptanoate (R06390, EC 3.1.1.83). Catalysed by epsilon-lactone hydrolase: MKK62_01580.
* Perillyl aldehyde => Perillic acid. Perillyl aldehyde + H2O + NAD+ <=> Perillic acid + NADH + H+ (R06366, EC 1.2.1.3). Catalysed by aldehyde dehydrogenase (NAD+): MKK62_03035, MKK62_03920, MKK62_07530, MKK62_07965, MKK62_09395, MKK62_09580, MKK62_23075, MKK62_23535, MKK62_23890, MKK62_25490.
* (3S,6S)-6-Isopropenyl-3-methyl-2-oxo-oxepanone => (5S)-6-Hydroxy-5-isopropenyl-2-methylhexanoate. (3S,6S)-6-Isopropenyl-3-methyl-2-oxo-oxepanone + H2O <=> (5S)-6-Hydroxy-5-isopropenyl-2-methylhexanoate (R06393, EC 3.1.1.83). Catalysed by epsilon-lactone hydrolase: MKK62_01580.
* (4S,7R)-4-Isopropenyl-7-methyl-2-oxo-oxepanone => (3S)-6-Hydroxy-3-isopropenyl-heptanoate. (4S,7R)-4-Isopropenyl-7-methyl-2-oxo-oxepanone + H2O <=> (3S)-6-Hydroxy-3-isopropenyl-heptanoate (R06392, EC 3.1.1.83). Catalysed by epsilon-lactone hydrolase: MKK62_01580.
* (R)-Limonene => Limonene-1,2-epoxide. (R)-Limonene + NADH + Oxygen + H+ <=> Limonene-1,2-epoxide + NAD+ + H2O (R06398, EC 1.14.13.107). Catalysed by limonene 1,2-monooxygenase: MKK62_02170, MKK62_12710.
* Limonene-1,2-epoxide => Limonene-1,2-diol. Limonene-1,2-epoxide + H2O <=> Limonene-1,2-diol (R05784, EC 3.3.2.8). Catalysed by limonene-1,2-epoxide hydrolase: MKK62_15380.
* (S)-Limonene => (4S)-Limonene-1,2-epoxide. (S)-Limonene + NADH + H+ + Oxygen <=> (4S)-Limonene-1,2-epoxide + NAD+ + H2O (R09385, EC 1.14.13.107). Catalysed by limonene 1,2-monooxygenase: MKK62_02170, MKK62_12710.
* (4S)-Limonene-1,2-epoxide => (1R,2R,4S)-Limonene-1,2-diol. (4S)-Limonene-1,2-epoxide + H2O <=> (1R,2R,4S)-Limonene-1,2-diol (R09387, EC 3.3.2.8). Catalysed by limonene-1,2-epoxide hydrolase: MKK62_15380.
* (S)-Limonene => (4S)-Limonene-1,2-epoxide. (S)-Limonene + NADPH + Oxygen + H+ <=> (4S)-Limonene-1,2-epoxide + NADP+ + H2O (R09389, EC 1.14.13.107). Catalysed by limonene 1,2-monooxygenase: MKK62_02170, MKK62_12710.
* (R)-Limonene => Limonene-1,2-epoxide. (R)-Limonene + NADPH + Oxygen + H+ <=> Limonene-1,2-epoxide + NADP+ + H2O (R09393, EC 1.14.13.107). Catalysed by limonene 1,2-monooxygenase: MKK62_02170, MKK62_12710.

This pathway is Limonene and pinene degradation - Mycobacterium paraterrae.
KEGG pathway mpaa00903
Class: Metabolism > Metabolism of terpenoids and polyketides
